Organism: Acrocarpospora pleiomorpha. Proteins placed by automatic annotation (unreviewed entries).

Member: trehalose-phosphatase (EC 3.1.3.12). Genes: Aple_098910 (A0A5M3Y0Z1)
  alpha,alpha-trehalose 6-phosphate + H2O = alpha,alpha-trehalose + phosphate [RHEA:23420]
Other members. Genes: Aple_095660 (A0A5M3XZZ3)

Pathway: trehalose biosynthesis (glycan biosynthesis) in Acrocarpospora pleiomorpha.
